# RNA processing > organelle machinery > RNA modification > C-to-U RNA editing > PPR-type RNA editing factor activities > RNA editing factor (RARE1)

Organism: Malus domestica
Source: MapMan bin assignment (PLAZA 5.0)

Genes assigned to this bin (1):
- MD13G1129400

Identifier: 16.11.3.3.4.54
Parent bin: RNA processing > organelle machinery > RNA modification > C-to-U RNA editing > PPR-type RNA editing factor activities
